Organism: Cuniculiplasma divulgatum PM4 JCM 30641, genome GCF_900090055.1 (Thermoplasmatota); 1 of 4 orthologous groups of one pathway present.

- OCDMu, Ornithine cyclodeaminase (COG2423; EC 4.3.1.12): CPM_RS08910 (WP_171970483.1, 300 aa)
  L-ornithine = L-proline + NH4(+)
Not found in this genome: ProB (COG0263), ProA (COG0014), ProC (COG0345)

Pathway or system: Proline biosynthesis.
